Organism: Fragaria vesca
Source: MapMan bin assignment (PLAZA 5.0)

Genes assigned to this bin (4):
FvH4_7g31960 FvH4_5g11640 FvH4_7g15590 FvH4_1g04380

MapMan bin: Cytoskeleton organisation > microfilament network > actin polymerisation > SCAR/WAVE ARP2/3-activating complex > component ABIL
Identifier: 20.2.2.2.5
Parent bin: Cytoskeleton organisation > microfilament network > actin polymerisation > SCAR/WAVE ARP2/3-activating complex
